A KEGG organism pathway
Organism: Helicobacter winghamensis (Prokaryotes > Bacteria > Campylobacterota > Helicobacter)
Genes are placed on KEGG's reference pathway by orthology. The organism may not use every step.

Reactions:
  L-Leucine <=> 4-Methyl-2-oxopentanoate. L-Leucine + 2-Oxoglutarate <=> 4-Methyl-2-oxopentanoate + L-Glutamate (R01090, EC 2.6.1.42). Catalysed by branched-chain amino acid aminotransferase: A0Z60_05520.
  L-Valine <=> 3-Methyl-2-oxobutanoic acid. L-Valine + 2-Oxoglutarate <=> 3-Methyl-2-oxobutanoic acid + L-Glutamate (R01214, EC 2.6.1.42). Catalysed by branched-chain amino acid aminotransferase: A0Z60_05520.
  L-Isoleucine <=> (S)-3-Methyl-2-oxopentanoic acid. L-Isoleucine + 2-Oxoglutarate <=> (S)-3-Methyl-2-oxopentanoic acid + L-Glutamate (R02199, EC 2.6.1.42). Catalysed by branched-chain amino acid aminotransferase: A0Z60_05520.

The pathway described above: Valine, leucine and isoleucine degradation - Helicobacter winghamensis
KEGG pathway hwi00280
Class: Metabolism > Amino acid metabolism
